Porphyrin metabolism - Dyadobacter chenwenxiniae
KEGG pathway dcn00860
Organism: Dyadobacter chenwenxiniae (Prokaryotes > Bacteria > Bacteroidota > Dyadobacter)
The steps and any description are KEGG's general ones. This genome's genes are matched to them by orthology.
Class: Metabolism > Metabolism of cofactors and vitamins

Heme biosynthesis, plants and bacteria, glutamate => heme (module M00121, complete in this genome):
1. L-Glutamate => L-Glutamyl-tRNA(Glu). tRNA(Glu) + L-Glutamate + ATP <=> L-Glutamyl-tRNA(Glu) + Diphosphate + AMP (R05578, EC 6.1.1.17). Catalysed by glutamyl-tRNA synthetase: gltX (MUK70_20820).
2. L-Glutamyl-tRNA(Glu) => (S)-4-Amino-5-oxopentanoate. L-Glutamyl-tRNA(Glu) + NADPH + H+ <=> (S)-4-Amino-5-oxopentanoate + tRNA(Glu) + NADP+ (R04109, EC 1.2.1.70). Catalysed by glutamyl-tRNA reductase: hemA (MUK70_12595).
3. (S)-4-Amino-5-oxopentanoate => 5-Aminolevulinate. 5-Aminolevulinate <=> (S)-4-Amino-5-oxopentanoate (R02272, EC 5.4.3.8). Catalysed by glutamate-1-semialdehyde 2,1-aminomutase: hemL (MUK70_07705).
4. 5-Aminolevulinate => Porphobilinogen. 2 5-Aminolevulinate <=> Porphobilinogen + 2 H2O (R00036, EC 4.2.1.24). Catalysed by porphobilinogen synthase: hemB (MUK70_24305).
5. Porphobilinogen => Hydroxymethylbilane. 4 Porphobilinogen + H2O <=> Hydroxymethylbilane + 4 Ammonia (R00084, EC 2.5.1.61). Catalysed by hydroxymethylbilane synthase: hemC (MUK70_26580).
6. Hydroxymethylbilane => Uroporphyrinogen III. Hydroxymethylbilane <=> Uroporphyrinogen III + H2O (R03165, EC 4.2.1.75). Catalysed by uroporphyrinogen-III synthase: MUK70_28385.
7. Uroporphyrinogen III => Coproporphyrinogen III. Uroporphyrinogen III <=> Coproporphyrinogen III + 4 CO2 (R03197, EC 4.1.1.37). Catalysed by uroporphyrinogen decarboxylase: hemE (MUK70_25640).
8. Coproporphyrinogen III => Protoporphyrinogen IX. Coproporphyrinogen III + Oxygen <=> Protoporphyrinogen IX + 2 CO2 + 2 H2O (R03220, EC 1.3.3.3). Catalysed by coproporphyrinogen III oxidase: hemF (MUK70_12055). Alternatively: Coproporphyrinogen III + 2 S-Adenosyl-L-methionine <=> Protoporphyrinogen IX + 2 CO2 + 2 L-Methionine + 2 5'-Deoxyadenosine (R06895, EC 1.3.98.3). Catalysed by oxygen-independent coproporphyrinogen III oxidase: hemN (MUK70_01330).
9. Protoporphyrinogen IX => Protoporphyrin. Protoporphyrinogen IX + 3 Acceptor <=> Protoporphyrin + 3 Reduced acceptor (R12605, EC 1.3.99.-). Catalysed by protoporphyrinogen IX oxidase: MUK70_23660.
10. Protoporphyrin => Heme. Protoporphyrin + Fe2+ <=> Heme + 2 H+ (R00310, EC 4.98.1.1). Catalysed by protoporphyrin/coproporphyrin ferrochelatase: hemH (MUK70_20040).

Cobalamin biosynthesis, cobyrinate a,c-diamide => cobalamin (module M00122, complete in this genome):
1. Cob(II)yrinate a,c diamide => Adenosyl cobyrinate a,c diamide. 2 ATP + 2 Cob(II)yrinate a,c diamide + [Reduced NADPH---hemoprotein reductase] <=> 2 Triphosphate + 2 Adenosyl cobyrinate a,c diamide + [Oxidized NADPH---hemoprotein reductase] (R12184, EC 2.5.1.17). Catalysed by cob(I)alamin adenosyltransferase: MUK70_26435.
2. Adenosyl cobyrinate a,c diamide => Adenosyl cobyrinate hexaamide. Adenosyl cobyrinate a,c diamide + 4 L-Glutamine + 4 ATP + 4 H2O <=> Adenosyl cobyrinate hexaamide + 4 L-Glutamate + 4 Orthophosphate + 4 ADP (R05225, EC 6.3.5.10). Catalysed by adenosylcobyric acid synthase: MUK70_09935.
3. Adenosyl cobyrinate hexaamide => Adenosyl cobinamide. ATP + Adenosyl cobyrinate hexaamide + (R)-1-Aminopropan-2-ol <=> ADP + Orthophosphate + Adenosyl cobinamide (R07302, EC 6.3.1.10). Catalysed by adenosylcobinamide-phosphate synthase: cbiB (MUK70_09925).
4. Adenosyl cobinamide => Adenosyl cobinamide phosphate. Adenosyl cobinamide + ATP <=> Adenosyl cobinamide phosphate + ADP (R05221, EC 2.7.1.156). Catalysed by adenosylcobinamide kinase / adenosylcobinamide-phosphate guanylyltransferase: MUK70_09905. Alternatively: Adenosyl cobinamide + GTP <=> Adenosyl cobinamide phosphate + GDP (R06558, EC 2.7.1.156). Catalysed by adenosylcobinamide kinase / adenosylcobinamide-phosphate guanylyltransferase: MUK70_09905.
* Alternative to steps 3-4: Adenosyl cobyrinate hexaamide => Adenosyl cobinamide phosphate. Adenosyl cobyrinate hexaamide + D-1-Aminopropan-2-ol O-phosphate + ATP <=> Adenosyl cobinamide phosphate + ADP + Orthophosphate (R06529, EC 6.3.1.10). Catalysed by adenosylcobinamide-phosphate synthase: cbiB.
5. Adenosyl cobinamide phosphate => Adenosine-GDP-cobinamide. Adenosyl cobinamide phosphate + GTP <=> Adenosine-GDP-cobinamide + Diphosphate (R05222, EC 2.7.7.62). Catalysed by adenosylcobinamide kinase / adenosylcobinamide-phosphate guanylyltransferase: MUK70_09905.
6. New starting compound: Dimethylbenzimidazole => N1-(5-Phospho-alpha-D-ribosyl)-5,6-dimethylbenzimidazole. Nicotinate D-ribonucleotide + Dimethylbenzimidazole <=> Nicotinate + N1-(5-Phospho-alpha-D-ribosyl)-5,6-dimethylbenzimidazole + H+ (R04148, EC 2.4.2.21). Catalysed by nicotinate-nucleotide--dimethylbenzimidazole phosphoribosyltransferase: cobT (MUK70_09900).
7. N1-(5-Phospho-alpha-D-ribosyl)-5,6-dimethylbenzimidazole => alpha-Ribazole. N1-(5-Phospho-alpha-D-ribosyl)-5,6-dimethylbenzimidazole + H2O <=> alpha-Ribazole + Orthophosphate (R04594, EC 3.1.3.73). Catalysed by alpha-ribazole phosphatase: cobC (MUK70_09890).
8. Adenosine-GDP-cobinamide + alpha-Ribazole => Cobamide coenzyme. Cobamide coenzyme + GMP <=> Adenosine-GDP-cobinamide + alpha-Ribazole (R05223, EC 2.7.8.26). Catalysed by adenosylcobinamide-GDP ribazoletransferase: cobS (MUK70_09895).

Siroheme biosynthesis, glutamyl-tRNA => siroheme (module M00846, partly present):
1. L-Glutamyl-tRNA(Glu) => (S)-4-Amino-5-oxopentanoate. Reaction R04109 (hemA), as in step 2 of module M00121.
2. (S)-4-Amino-5-oxopentanoate => 5-Aminolevulinate. Reaction R02272 (hemL), as in step 3 of module M00121.
3. 5-Aminolevulinate => Porphobilinogen. Reaction R00036 (hemB), as in step 4 of module M00121.
4. Porphobilinogen => Hydroxymethylbilane. Reaction R00084 (hemC), as in step 5 of module M00121.
5. Hydroxymethylbilane => Uroporphyrinogen III. Reaction R03165 (MUK70_28385), as in step 6 of module M00121.
6. Uroporphyrinogen III => Precorrin 2. 2 S-Adenosyl-L-methionine + Uroporphyrinogen III <=> 2 S-Adenosyl-L-homocysteine + Precorrin 2 (R03194, EC 2.1.1.107). Catalysed by uroporphyrin-III C-methyltransferase: cobA (MUK70_09540), cobA (MUK70_29915).
7. Precorrin 2 => Sirohydrochlorin. Precorrin 2 + NAD+ <=> Sirohydrochlorin + NADH + H+ (R03947, EC 1.3.1.76). Catalysed by precorrin-2 dehydrogenase: MUK70_17895.
8. Sirohydrochlorin => Siroheme. Reaction R02864. No gene is listed for this step.

Further reactions:
* Cobyrinate => Cob(II)yrinate a,c diamide. Cobyrinate + 2 L-Glutamine + 2 ATP + 2 H2O <=> Cob(II)yrinate a,c diamide + 2 L-Glutamate + 2 ADP + 2 Orthophosphate (R05815, EC 6.3.5.11). Catalysed by cobyrinic acid a,c-diamide synthase: MUK70_09950.
* Hydrogenobyrinate => Hydrogenobyrinate a,c diamide. Hydrogenobyrinate + 2 L-Glutamine + 2 ATP + 2 H2O <=> Hydrogenobyrinate a,c diamide + 2 Orthophosphate + 2 L-Glutamate + 2 ADP (R05224, EC 6.3.5.9). Catalysed by cobyrinic acid a,c-diamide synthase: MUK70_09950.
* Hydrogenobyrinate a,c diamide => Cob(II)yrinate a,c diamide. Hydrogenobyrinate a,c diamide + Cobalt ion + ATP + H2O <=> Cob(II)yrinate a,c diamide + Orthophosphate + ADP + H+ (R05227, EC 6.6.1.2). Catalysed by cobaltochelatase CobN: cobN (MUK70_09945).
* Coproporphyrin III => Fe-coproporphyrin III. Fe-coproporphyrin III + 2 H+ <=> Coproporphyrin III + Fe2+ (R11329, EC 4.99.1.9). Catalysed by protoporphyrin/coproporphyrin ferrochelatase: hemH.
* Cob(I)yrinate a,c diamide => Adenosyl cobyrinate a,c diamide. Cob(I)yrinate a,c diamide + ATP <=> Adenosyl cobyrinate a,c diamide + Triphosphate (R05220, EC 2.5.1.17). Catalysed by cob(I)alamin adenosyltransferase: MUK70_26435.
* Uroporphyrinogen I => Coproporphyrinogen I. Uroporphyrinogen I <=> Coproporphyrinogen I + 4 CO2 (R04972, EC 4.1.1.37). Catalysed by uroporphyrinogen decarboxylase: hemE.
* Protoporphyrin => Magnesium protoporphyrin. ATP + Protoporphyrin + Magnesium cation + H2O <=> ADP + Orthophosphate + Magnesium protoporphyrin + 2 H+ (R03877, EC 6.6.1.1). Catalysed by magnesium chelatase subunit D: MUK70_09940; magnesium chelatase subunit I: MUK70_00030.
* Bilirubin beta-diglucuronide => D-Urobilinogen. Bilirubin beta-diglucuronide + 2 H2O + 3 Reduced acceptor <=> D-Urobilinogen + 2 D-Glucuronate + 3 Acceptor (R04979, EC 3.2.1.31). Catalysed by beta-glucuronidase: MUK70_29965.
* Heme => Heme O. Heme + H2O + trans,trans-Farnesyl diphosphate <=> Heme O + Diphosphate (R07411, EC 2.5.1.141). Catalysed by heme o synthase: cyoE (MUK70_25100).
* Heme O => Heme A. Heme O + H2O + 2 Acceptor <=> Heme A + 2 Reduced acceptor (R07412, EC 1.17.99.9). Catalysed by heme a synthase: MUK70_25095.
* Cob(I)alamin => Cobamide coenzyme. ATP + Cob(I)alamin <=> Triphosphate + Cobamide coenzyme (R01492, EC 2.5.1.17). Catalysed by cob(I)alamin adenosyltransferase: MUK70_26435.
* L-Threonine O-3-phosphate => D-1-Aminopropan-2-ol O-phosphate. L-Threonine O-3-phosphate <=> D-1-Aminopropan-2-ol O-phosphate + CO2 (R06530, EC 4.1.1.81). Catalysed by threonine-phosphate decarboxylase: MUK70_09930.
* Cobinamide => Adenosyl cobinamide. ATP + Cobinamide <=> Triphosphate + Adenosyl cobinamide (R07268, EC 2.5.1.17). Catalysed by cob(I)alamin adenosyltransferase: MUK70_26435.

Modules complete in this genome:
* Heme biosynthesis, plants and bacteria, glutamate => heme (M00121)
* Cobalamin biosynthesis, cobyrinate a,c-diamide => cobalamin (M00122)
